Inositol phosphate metabolism - Candidatus Lokiarchaeum ossiferum
KEGG pathway lob00562
Organism: Candidatus Lokiarchaeum ossiferum (Prokaryotes > Archaea > Promethearchaeota > Lokiarchaeum)
Derived from the reference map by orthology, which does not show that the pathway is active here.
Class: Metabolism > Carbohydrate metabolism

Reactions:
- 1D-myo-Inositol 3-phosphate => myo-Inositol. 1D-myo-Inositol 3-phosphate + H2O <=> myo-Inositol + Orthophosphate (R01187, EC 3.1.3.25). Catalysed by myo-inositol-1(or 4)-monophosphatase: NEF87_005017.
- Inositol 1-phosphate => myo-Inositol. Inositol 1-phosphate + H2O <=> myo-Inositol + Orthophosphate (R01185, EC 3.1.3.25). Catalysed by myo-inositol-1(or 4)-monophosphatase: NEF87_005017.
- myo-Inositol <=> 2,4,6/3,5-Pentahydroxycyclohexanone. myo-Inositol + NAD+ <=> 2,4,6/3,5-Pentahydroxycyclohexanone + NADH + H+ (R01183, EC 1.1.1.18). Catalysed by myo-inositol 2-dehydrogenase / D-chiro-inositol 1-dehydrogenase: NEF87_005048.
- Glycerone phosphate => D-Glyceraldehyde 3-phosphate. D-Glyceraldehyde 3-phosphate <=> Glycerone phosphate (R01015, EC 5.3.1.1). Catalysed by triosephosphate isomerase (TIM): NEF87_004508.
- myo-Inositol 4-phosphate => myo-Inositol. myo-Inositol 4-phosphate + H2O <=> myo-Inositol + Orthophosphate (R01186, EC 3.1.3.25). Catalysed by myo-inositol-1(or 4)-monophosphatase: NEF87_005017.
- D-Glucose 6-phosphate <=> 1D-myo-Inositol 3-phosphate (R07324, EC 5.5.1.4). Catalysed by myo-inositol-1-phosphate synthase: NEF87_002820, NEF87_000715.
- 1D-chiro-Inositol <=> 1-Keto-D-chiro-inositol. 1D-chiro-Inositol + NAD+ <=> 1-Keto-D-chiro-inositol + NADH + H+ (R09951, EC 1.1.1.369). Catalysed by myo-inositol 2-dehydrogenase / D-chiro-inositol 1-dehydrogenase: NEF87_005048.
